AGORA2 Paeniclostridium sordellii MGYG HGUT 00157: Vitamin B2 metabolism
Organism: Paeniclostridium sordellii MGYG HGUT 00157
9 reactions and 9 genes.
Reactions are grouped by the subsystem they have in other AGORA2 strains.

reaction | equation | compartment | EC | gene rule | PMID
3,4-Dihydroxy-2-butanone-4-phosphate synthase | D-ribulose 5-phosphate(2-) → 3,4-dihydroxy-2-butanone 4-phosphate + Formate + H+ | cytoplasm | 4.1.99.12 | Paeniclostridium_sordellii_MGYG_HGUT_00157__.RAST.CDS.2106 and Paeniclostridium_sordellii_MGYG_HGUT_00157__.RAST.CDS.2106 | -
riboflavin synthase | 4-(1-D-Ribitylamino)-5-aminouracil + 3,4-dihydroxy-2-butanone 4-phosphate → 6,7-Dimethyl-8-(1-D-ribityl)lumazine + 2 H2O + phosphate | cytoplasm | 2.5.1.9 | Paeniclostridium_sordellii_MGYG_HGUT_00157__.RAST.CDS.2107 | -
riboflavin synthase | 2 6,7-Dimethyl-8-(1-D-ribityl)lumazine → 4-(1-D-Ribitylamino)-5-aminouracil + Riboflavin | cytoplasm | 2.5.1.9 | Paeniclostridium_sordellii_MGYG_HGUT_00157__.RAST.CDS.2105 | -
Riboflavin Kinase | ATP + Riboflavin → ADP + FMN + H+ | cytoplasm | 2.7.1.26 | Paeniclostridium_sordellii_MGYG_HGUT_00157__.RAST.CDS.350 and Paeniclostridium_sordellii_MGYG_HGUT_00157__.RAST.CDS.350 | -
FMN Adenylyltransferase | ATP + FMN + H+ → FAD + Diphosphate | cytoplasm | 2.7.7.2 | Paeniclostridium_sordellii_MGYG_HGUT_00157__.RAST.CDS.350 and Paeniclostridium_sordellii_MGYG_HGUT_00157__.RAST.CDS.350 | -
GTP cyclohydrolase II | GTP + 3 H2O → 2,5-Diamino-6-hydroxy-4-(5-phosphoribosylamino)-pyrimidine + Formate + 2 H+ + Diphosphate | cytoplasm | 3.5.4.25 | Paeniclostridium_sordellii_MGYG_HGUT_00157__.RAST.CDS.2106 | -
diaminohydroxyphosphoribosylaminopyrimidine deaminase | 2,5-Diamino-6-hydroxy-4-(5-phosphoribosylamino)-pyrimidine + H2O + H+ → 5-Amino-6-(5-phosphoribosylamino)uracil + Ammonium | cytoplasm | 3.5.4.26 | Paeniclostridium_sordellii_MGYG_HGUT_00157__.RAST.CDS.2104 and Paeniclostridium_sordellii_MGYG_HGUT_00157__.RAST.CDS.2104 | -
5-amino-6-(5-phosphoribosylamino)uracil reductase | 5-Amino-6-(5-phosphoribosylamino)uracil + H+ + NADPH → 5-Amino-6-(5-phosphoribitylamino)uracil + NADP+ | cytoplasm | 1.1.1.193 | Paeniclostridium_sordellii_MGYG_HGUT_00157__.RAST.CDS.2104 | -
GTP diphosphokinase | ATP + GTP → AMP + Guanosine 3-diphosphate 5-triphosphate + H+ | cytoplasm | 2.7.6.5 | Paeniclostridium_sordellii_MGYG_HGUT_00157__.RAST.CDS.538 or Paeniclostridium_sordellii_MGYG_HGUT_00157__.RAST.CDS.2426 or Paeniclostridium_sordellii_MGYG_HGUT_00157__.RAST.CDS.1424 or Paeniclostridium_sordellii_MGYG_HGUT_00157__.RAST.CDS.1152 | -